Organism: Ligilactobacillus salitolerans. Proteins placed by automatic annotation (unreviewed entries).

Sub-pathway: malonyl-CoA from acetyl-CoA
Step 1 of 1: biotin carboxylase (EC 6.3.4.14). Genes: accC (LFYK43_10320, A0A401ISQ0)
  N(6)-biotinyl-L-lysyl-[protein] + hydrogencarbonate + ATP = N(6)-carboxybiotinyl-L-lysyl-[protein] + ADP + phosphate + H(+) [RHEA:13501]
Step 1 of 1: acetyl-CoA carboxytransferase (EC 2.1.3.15). Genes: accD (LFYK43_10310, A0A401ISQ6), accA (LFYK43_10300, A0A401ISS2)
  N(6)-carboxybiotinyl-L-lysyl-[protein] + acetyl-CoA = N(6)-biotinyl-L-lysyl-[protein] + malonyl-CoA [RHEA:54728]

Pathway: malonyl-CoA biosynthesis (lipid metabolism) in Ligilactobacillus salitolerans.
